# RNA biosynthesis > transcriptional regulation > MYB  transcription factor superfamily > transcription factor (MYB)

Organism: Sequoiadendron giganteum
Source: MapMan bin assignment (PLAZA 5.0)

Genes assigned to this bin (231):
SEGI_00042, SEGI_00153, SEGI_00248, SEGI_00863, SEGI_01092, SEGI_01304, SEGI_01364, SEGI_01575, SEGI_01583, SEGI_01682, SEGI_01698, SEGI_01923, SEGI_02024, SEGI_02206, SEGI_02262, SEGI_02307, SEGI_02395, SEGI_03041, SEGI_03930, SEGI_04124, SEGI_04135, SEGI_04166, SEGI_04218, SEGI_04359, SEGI_04519,
SEGI_04541, SEGI_04651, SEGI_04897, SEGI_04905, SEGI_05865, SEGI_05910, SEGI_06149, SEGI_06258, SEGI_06314, SEGI_06363, SEGI_06435, SEGI_06487, SEGI_06724, SEGI_06993, SEGI_06999, SEGI_07419, SEGI_07664, SEGI_07776, SEGI_07931, SEGI_07990, SEGI_08066, SEGI_08085, SEGI_08376, SEGI_08449, SEGI_08641,
SEGI_08883, SEGI_08962, SEGI_09066, SEGI_09669, SEGI_09754, SEGI_09780, SEGI_09790, SEGI_09993, SEGI_09996, SEGI_10396, SEGI_10459, SEGI_10486, SEGI_11205, SEGI_11510, SEGI_11599, SEGI_11919, SEGI_12027, SEGI_12212, SEGI_12614, SEGI_12916, SEGI_12998, SEGI_13211, SEGI_13353, SEGI_13521, SEGI_13570,
SEGI_13959, SEGI_14011, SEGI_14269, SEGI_14298, SEGI_14304, SEGI_14390, SEGI_14545, SEGI_14801, SEGI_14906, SEGI_15096, SEGI_15122, SEGI_15346, SEGI_15449, SEGI_15877, SEGI_16309, SEGI_16315, SEGI_16347, SEGI_16458, SEGI_16620, SEGI_16684, SEGI_16724, SEGI_16727, SEGI_16963, SEGI_17327, SEGI_17960,
SEGI_17974, SEGI_18054, SEGI_18134, SEGI_18142, SEGI_18546, SEGI_18861, SEGI_19167, SEGI_19174, SEGI_19455, SEGI_19715, SEGI_19788, SEGI_20312, SEGI_20380, SEGI_20809, SEGI_21251, SEGI_21514, SEGI_21592, SEGI_21915, SEGI_21995, SEGI_22050, SEGI_22163, SEGI_22194, SEGI_22317, SEGI_22396, SEGI_22527,
SEGI_22730, SEGI_22745, SEGI_23072, SEGI_23090, SEGI_23293, SEGI_23321, SEGI_23560, SEGI_23650, SEGI_23762, SEGI_23911, SEGI_23996, SEGI_24560, SEGI_24761, SEGI_24979, SEGI_25341, SEGI_25503, SEGI_25699, SEGI_26025, SEGI_26130, SEGI_26213, SEGI_26404, SEGI_27027, SEGI_27050, SEGI_27149, SEGI_27641,
SEGI_27830, SEGI_27915, SEGI_28139, SEGI_28673, SEGI_29011, SEGI_29162, SEGI_29175, SEGI_29183, SEGI_29390, SEGI_29812, SEGI_30022, SEGI_30183, SEGI_30192, SEGI_30459, SEGI_31056, SEGI_31059, SEGI_31126, SEGI_31522, SEGI_31557, SEGI_31655, SEGI_31668, SEGI_31675, SEGI_31690, SEGI_31849, SEGI_31909,
SEGI_32207, SEGI_32493, SEGI_32685, SEGI_32840, SEGI_32894, SEGI_33187, SEGI_33285, SEGI_34031, SEGI_34205, SEGI_34409, SEGI_34643, SEGI_34688, SEGI_34795, SEGI_34946, SEGI_35036, SEGI_35429, SEGI_35571, SEGI_35865, SEGI_35974, SEGI_36062, SEGI_36211, SEGI_36296, SEGI_36478, SEGI_36491, SEGI_37222,
SEGI_37540, SEGI_37677, SEGI_37800, SEGI_37927, SEGI_38059, SEGI_38147, SEGI_38158, SEGI_38180, SEGI_38257, SEGI_38550, SEGI_38746, SEGI_39438, SEGI_39548, SEGI_39571, SEGI_39609, SEGI_39655, SEGI_39918, SEGI_40079, SEGI_40193, SEGI_40327, SEGI_40345, SEGI_40384, SEGI_40542, SEGI_40875, SEGI_40909,
SEGI_40914, SEGI_41032, SEGI_41156, SEGI_41251, SEGI_41361, SEGI_41403

Identifier: 15.5.2.1
Parent bin: RNA biosynthesis > transcriptional regulation > MYB  transcription factor superfamily
